Organism: Vicingus serpentipes. Proteins placed by automatic annotation (unreviewed entries).

Member: apolipoprotein N-acyltransferase (EC 2.3.1.269). Genes: lnt (FRY74_03165, A0A5C6RZK7)
  N-terminal S-1,2-diacyl-sn-glyceryl-L-cysteinyl-[lipoprotein] + a glycerophospholipid = N-acyl-S-1,2-diacyl-sn-glyceryl-L-cysteinyl-[lipoprotein] + a 2-acyl-sn-glycero-3-phospholipid + H(+) [RHEA:48228]

Pathway: lipoprotein biosynthesis (N-acyl transfer) (protein modification) in Vicingus serpentipes.
